Lipid IV(A) biosynthesis in Amaricoccus solimangrovi

Class: Glycolipid biosynthesis. Proteins placed by automatic annotation (unreviewed entries).

Sub-pathway: lipid IV(A) from (3R)-3-hydroxytetradecanoyl-[acyl-carrier-protein] and UDP-N-acetyl-alpha-D-glucosamine
Step 1 of 6: acyl-[acyl-carrier-protein]--UDP-N-acetylglucosamine O-acyltransferase (EC 2.3.1.129). Genes: lpxA (FJM51_00490, A0A501WYZ7)
  a (3R)-hydroxyacyl-[ACP] + UDP-N-acetyl-alpha-D-glucosamine = a UDP-3-O-[(3R)-3-hydroxyacyl]-N-acetyl-alpha-D-glucosamine + holo-[ACP] [RHEA:67812]
Step 2 of 6: UDP-3-O-acyl-N-acetylglucosamine deacetylase (EC 3.5.1.108). Genes: lpxC (FJM51_12355, A0A501WT30)
  a UDP-3-O-[(3R)-3-hydroxyacyl]-N-acetyl-alpha-D-glucosamine + H2O = a UDP-3-O-[(3R)-3-hydroxyacyl]-alpha-D-glucosamine + acetate [RHEA:67816]
Step 6 of 6: tetraacyldisaccharide 4'-kinase (EC 2.7.1.130). Genes: lpxK (FJM51_06595, A0A501WTB0)
  a lipid A disaccharide + ATP = a lipid IVA + ADP + H(+) [RHEA:67840]
